Organism: Digitaria exilis
Source: MapMan bin assignment (PLAZA 5.0)

Genes assigned to this bin (4):
Dexi1A01G0020250, Dexi1B01G0018930, Dexi7A01G0006620, Dexi7B01G0007560

MapMan bin: Protein homeostasis > protein quality control > plastidial Hsp70 chaperone system > nucleotide exchange factor (CGE)
Identifier: 19.1.4.3
Parent bin: Protein homeostasis > protein quality control > plastidial Hsp70 chaperone system
